Organism: Homo sapiens
Modification: phosphorylation
Evidence: text mining, prediction, high-throughput screens or automatic expansion of pathway diagrams; not curated as such by hand; the effect may be indirect

Proteins and sites reported downstream:
1. AKT1: Ser473 [REACH; PMID 33193435]

Upstream protein: LILRB1
Protein name: Leukocyte immunoglobulin-like receptor subfamily B member 1